Glycosphingolipid metabolism in Ovis aries
Subsystem of 9940 (GEMsforTrophicLevels), a genome-scale metabolic model of Ovis aries. It holds 24 reactions and 72 genes.

- glucosylceramide pool + H2O => ceramide pool + glucose in the lysosome. HMR_0787 (EC 3.2.1.45), encoded by GBA1 or SAPCD1.
- dehydroepiandrosterone sulfate + H2O => dehydroepiandrosterone + H+ + sulfate in the cytosol. HMR_0794 (EC 3.1.6.2), encoded by ENSOARG00020022693.
- H2O + SM pool => ceramide pool + H+ + phosphocholine in the lysosome. HMR_0797 (EC 3.1.4.12), encoded by SMPD4 or SMPD3 or SMPD2 or SMPD1 or ENPP7.
- globoside + H2O => globotriaosylceramide + N-acetylgalactosamine in the lysosome. Beta-N-Acetylhexosaminidase (EC 3.2.1.52), encoded by HEXA or ENSOARG00020021358 or HEXD.
- globotriaosylceramide + H2O => galactose + LacCer pool in the lysosome. HMR_0804 (EC 3.2.1.52), encoded by HEXA or ENSOARG00020021358 or HEXD.
- GM1 + H2O => galactose + GM2 in the lysosome. HMR_0832 (EC 3.2.1.23), encoded by GLB1L and LCT and ENSOARG00020024808.
- H2O + GM4 => D-galactosyl-N-acylsphingosine + H+ + N-acetylneuraminate in the lysosome. HMR_0834 (EC 3.2.1.18), encoded by NEU4 or ENSOARG00020004457 or ENSOARG00020008004 or NEU2 or TICRR or NEU1.
- D-galactosyl-N-acylsphingosine + PAPS => H+ + PAP + sulfatide in the lysosome. HMR_0792 (EC 2.8.2.11), encoded by GAL3ST1.
- H2O + sulfatide => D-galactosyl-N-acylsphingosine + H+ + sulfate in the lysosome. HMR_0790 (EC 3.1.6.8), encoded by ARSA.
- D-galactosyl-N-acylsphingosine + H2O => ceramide pool + glucose in the lysosome. Galactosylceramidase (EC 3.2.1.46), encoded by GALC.
- GM2A-GM2 + H2O => GM2A + GM3 + N-acetylgalactosamine in the lysosome. Beta-N-Acetylhexosaminidase (EC 3.2.1.52), encoded by HEXA or ENSOARG00020021358 or HEXD.
- GM3 + H2O => LacCer pool + N-acetylneuraminate in the lysosome. HMR_0826 (EC 3.2.1.18), encoded by NEU4 or ENSOARG00020004457 or ENSOARG00020008004 or NEU2 or NEU1.
- H2O + psychosine => galactose + sphingosine in the lysosome. HMR_0914 (EC 3.2.1.46), encoded by GALC. PMID 8281145.
- PAPS + psychosine <=> H+ + PAP + psychosine sulfate in the cytosol. HMR_0915 (EC 2.8.2.11), encoded by GAL3ST1. PMID 1330860.
- ceramide pool + UDP-galactose => D-galactosyl-N-acylsphingosine + H+ + UDP in the cytosol. HMR_0919 (EC 2.4.1.45), encoded by UGT8. PMID 9125199, 423891.
- D-galactosyl-N-acylsphingosine + UDP-galactose => digalactosylceramide + H+ + UDP in the cytosol. HMR_0924 (EC 2.4.1.-), encoded by B4GALT3 or POMGNT1 or B3GNT2 or B4GALT4 or POGLUT1 or ENSOARG00020002400 or B4GALT2 or ENSOARG00020005246 or ENSOARG00020006117 or B3GNT3 or B3GLCT or ENSOARG00020008422 or ENSOARG00020008901 or GALNT7 or B4GALT5 or ENSOARG00020010547 or B4GALT1 or B3GNT4 or B3GNT7 or ENSOARG00020012224 or MGAT4D or GLT8D2 or ENSOARG00020013449 or B4GALNT3 or GBGT1 or B4GALT7 or A4GNT or ENSOARG00020015320 or MGAT5B or B4GALNT4 or B3GALNT2 or STT3A or GALNTL5 or UGGT2 or B3GNT8 or B3GNT9 or B3GALT2 or UGGT1 or ENSOARG00020022377 or ENSOARG00020022591 or B4GALNT2 or ENSOARG00020024279 or STT3B or GLT8D1 or ENSOARG00020024539 or B4GALT6 or OGT or ENSOARG00020025139. PMID 7930586.
- ceramide pool + UDP-galactose => D-galactosyl-N-acylsphingosine + H+ + UDP in the Golgi apparatus. HMR_0920 (EC 2.4.1.45), encoded by UGT8. PMID 9125199, 423891.
- D-galactosyl-N-acylsphingosine + UDP-galactose => digalactosylceramide + H+ + UDP in the Golgi apparatus. HMR_0925 (EC 2.4.1.-), encoded by B4GALT3 or POMGNT1 or B3GNT2 or B4GALT4 or POGLUT1 or ENSOARG00020002400 or B4GALT2 or ENSOARG00020005246 or ENSOARG00020006117 or B3GNT3 or B3GLCT or ENSOARG00020008422 or ENSOARG00020008901 or GALNT7 or B4GALT5 or ENSOARG00020010547 or B4GALT1 or B3GNT4 or B3GNT7 or ENSOARG00020012224 or MGAT4D or GLT8D2 or ENSOARG00020013449 or B4GALNT3 or GBGT1 or B4GALT7 or A4GNT or ENSOARG00020015320 or MGAT5B or B4GALNT4 or B3GALNT2 or STT3A or GALNTL5 or UGGT2 or B3GNT8 or B3GNT9 or B3GALT2 or UGGT1 or ENSOARG00020022377 or ENSOARG00020022591 or B4GALNT2 or ENSOARG00020024279 or STT3B or GLT8D1 or ENSOARG00020024539 or B4GALT6 or OGT or ENSOARG00020025139. PMID 7930586.
- ceramide pool + UDP-galactose => D-galactosyl-N-acylsphingosine + H+ + UDP in the endoplasmic reticulum. HMR_0921 (EC 2.4.1.45), encoded by UGT8. PMID 9125199, 423891.
- glucosylceramide pool + UDP-galactose => H+ + LacCer pool + UDP in the cytosol. HMR_0926 (EC 2.4.1.-), encoded by B4GALT3 or POMGNT1 or B3GNT2 or B4GALT4 or POGLUT1 or ENSOARG00020002400 or B4GALT2 or ENSOARG00020005246 or ENSOARG00020006117 or B3GNT3 or B3GLCT or ENSOARG00020008422 or ENSOARG00020008901 or GALNT7 or B4GALT5 or ENSOARG00020010547 or B4GALT1 or B3GNT4 or B3GNT7 or ENSOARG00020012224 or MGAT4D or GLT8D2 or ENSOARG00020013449 or B4GALNT3 or GBGT1 or B4GALT7 or A4GNT or ENSOARG00020015320 or MGAT5B or B4GALNT4 or B3GALNT2 or STT3A or GALNTL5 or UGGT2 or B3GNT8 or B3GNT9 or B3GALT2 or UGGT1 or ENSOARG00020022377 or ENSOARG00020022591 or B4GALNT2 or ENSOARG00020024279 or STT3B or GLT8D1 or ENSOARG00020024539 or B4GALT6 or OGT or ENSOARG00020025139. PMID 11172001.
- UDP-galactose + ceramide pool => H+ + UDP + D-galactosyl-N-acylsphingosine in the extracellular. N-Acylsphingosine Galactosyltransferase (EC 2.4.1.47), no gene assigned. PMID 423891, 9125199.
- UDP-galactose + ceramide pool => H+ + UDP + D-galactosyl-N-acylsphingosine in the nucleus. N-Acylsphingosine Galactosyltransferase (EC 2.4.1.47), no gene assigned. PMID 423891, 9125199.
- PAPS + psychosine => H+ + PAP + psychosine sulfate in the Golgi apparatus. Galactosylceramide Sulfotransferase (EC 2.8.2.11), encoded by GAL3ST1. PMID 1330860.
- PAPS + Galactosyl Glucosyl Ceramide => PAP + lactosylceramide sulfate in the Golgi apparatus. Galactosylceramide Sulfotransferase (EC 2.8.2.11), encoded by GAL3ST1. PMID 1330860.